Nutrient uptake > metal homeostasis > reduction-based strategy uptake > metal ion-chelate reductase (FRO)
Brassica rapa, MapMan bin assignment (PLAZA 5.0)

Identifier: 25.4.1.1
Parent bin: Nutrient uptake > metal homeostasis > reduction-based strategy uptake

Genes assigned to this bin (9):
BraA02t09026Z, BraA06t26404Z, BraA09t35700Z, BraA09t38955Z, BraA09t42183Z, BraA09t42251Z, BraA09t42253Z, BraA10t42321Z, BraSC37t46130Z
